Organism: Rattus norvegicus (translated from human by orthology)
Evidence: text mining, prediction, high-throughput screens or automatic expansion of pathway diagrams; not curated as such by hand

Text-mined or predicted regulation:
- Transcription factors without a cited paper, each regulates transcription of [this gene product]: A0A8I5ZMQ8 [ENCODE-proximal, PAZAR, DoRothEA confidence D]; E2f4, Ets1, Hnf4a, Tfap2c [PAZAR, DoRothEA confidence D]

Target: C1h15orf40
Identifier: A0A8I6AFW3